Gluconeogenesis in Pontibacillus yanchengensis Y32

Class: Carbohydrate biosynthesis. Proteins placed by automatic annotation (unreviewed entries).

Member: fructose-bisphosphatase (EC 3.1.3.11). Genes: fbp (N782_11020, A0A0A2TA20)
  beta-D-fructose 1,6-bisphosphate + H2O = beta-D-fructose 6-phosphate + phosphate [RHEA:11064]
Member: glucose-6-phosphate isomerase (EC 5.3.1.9). Genes: pgi (N782_14330, A0A0A2T8C0)
  alpha-D-glucose 6-phosphate = beta-D-fructose 6-phosphate [RHEA:11816]
Member: triose-phosphate isomerase (EC 5.3.1.1). Genes: tpiA (N782_09800, A0A0A2TBI1)
  D-glyceraldehyde 3-phosphate = dihydroxyacetone phosphate [RHEA:18585]
Member: phosphoenolpyruvate carboxykinase (ATP) (EC 4.1.1.49). Genes: pckA (N782_03555, A0A0A2T914)
  oxaloacetate + ATP = phosphoenolpyruvate + ADP + CO2 [RHEA:18617]
Member: L-serine ammonia-lyase (EC 4.3.1.17). Genes: N782_18785 (A0A0A2TDQ4)
  L-serine = pyruvate + NH4(+) [RHEA:19169]
